A KEGG organism pathway
Organism: Halichoeres trimaculatus (threespot wrasse) (Eukaryotes > Animals > Fishes > other Teleostei)
Projected from a reference pathway through KEGG orthologs, so not all of it need apply to this organism.
Only part of this genome's gene assignments is listed here.

## Genes
  pop1 (141801368): ribonuclease P/MRP protein subunit POP1 [K01164; EC 3.1.26.5]
  141786722: 18S ribosomal RNA [K01979]
  141786773: 18S ribosomal RNA [K01979]
  141786331: 5.8S ribosomal RNA [K01986]
  141786379: 5.8S ribosomal RNA [K01986]
  141786477: 5.8S ribosomal RNA [K01986]
  141786744: 5.8S ribosomal RNA [K01986]
  141786755: 5.8S ribosomal RNA [K01986]
  141786765: 5.8S ribosomal RNA [K01986]
  141787073: 5.8S ribosomal RNA [K01986]
  141800642: casein kinase II subunit beta [K03115]
  csnk2b (141803511): casein kinase II subunit beta [K03115]
  eif6 (141799067): translation initiation factor 6 [K03264]
  pop5 (141790752): ribonuclease P/MRP protein subunit POP5 [K03537; EC 3.1.26.5]
  pop4 (141787954): ribonuclease P protein subunit POP4 [K03538; EC 3.1.26.5]
  drosha (141807642): ribonuclease III [K03685; EC 3.1.26.3]
  gtpbp4 (141804254): nucleolar GTP-binding protein [K06943]
  riok1 (141804410): RIO kinase 1 [K07178; EC 2.7.11.1]
  riok2 (141790448): RIO kinase 2 [K07179; EC 2.7.11.1]
  nmd3 (141797703): 60S ribosomal export protein NMD3 [K07562]
  rcl1 (141805647): RNA 3'-terminal phosphate cyclase-like protein [K11108]
  nhp2 (141791884): H/ACA ribonucleoprotein complex subunit 2 [K11129]
  dkc1 (141807081): H/ACA ribonucleoprotein complex subunit 4 [K11131; EC 5.4.99.-]
  nob1 (141788182): RNA-binding protein NOB1 [K11883]
  xrn1 (141804158): 5'-3' exoribonuclease 1 [K12618; EC 3.1.13.-]
  xrn2 (141801724): 5'-3' exoribonuclease 2 [K12619; EC 3.1.13.-]
  snu13b (141785220): U4/U6 small nuclear ribonucleoprotein SNU13 [K12845]
  rexo2 (141791882): oligoribonuclease [K13288; EC 3.1.-.-]
  nxf1a (141793488): nuclear RNA export factor [K14284]
  nxt2 (141793274): NTF2-related export protein 1/2 [K14285]
  141794895: exportin-1 [K14290]
  xpo1a (141805742): exportin-1 [K14290]
  rpp25l (141800936): ribonuclease P protein subunit p25-like protein [K14525; EC 3.1.26.5]
  pop7 (141811046): ribonuclease P/MRP protein subunit RPP20 [K14527; EC 3.1.26.5]
  rpp40 (141804547): ribonucleases P/MRP protein subunit RPP40 [K14530; EC 3.1.26.5]
  efl1 (141788198): ribosome assembly protein 1 [K14536; EC 3.6.5.-]
  gnl2 (141801308): nuclear GTP-binding protein [K14537]
  gnl3 (141791827): nuclear GTP-binding protein [K14538]
  gnl3l (141791886): nuclear GTP-binding protein [K14538]
  lsg1 (141788996): large subunit GTPase 1 [K14539; EC 3.6.1.-]
  nol6 (141790797): U3 small nucleolar RNA-associated protein 22 [K14544]
  rrp7a (141809701): ribosomal RNA-processing protein 7 [K14545]
  wdr43 (141806937): U3 small nucleolar RNA-associated protein 5 [K14546]
  utp4 (141796528): U3 small nucleolar RNA-associated protein 4 [K14548]
  utp15 (141790285): U3 small nucleolar RNA-associated protein 15 [K14549]
  wdr75 (141808855): NET1-associated nuclear protein 1 (U3 small nucleolar RNA-associated protein 17) [K14552]
  utp18 (141809532): U3 small nucleolar RNA-associated protein 18 [K14553]
  wdr36 (141805312): U3 small nucleolar RNA-associated protein 21 [K14554]
  tbl3 (141810071): U3 small nucleolar RNA-associated protein 13 [K14555]
  wdr3 (141808809): U3 small nucleolar RNA-associated protein 12 [K14556]
  mphosph10 (141787552): U3 small nucleolar RNA-associated protein MPP10 [K14559]
  imp3 (141804075): U3 small nucleolar ribonucleoprotein protein IMP3 [K14560]
  imp4 (141790504): U3 small nucleolar ribonucleoprotein protein IMP4 [K14561]
  fbl (141800149): rRNA 2'-O-methyltransferase fibrillarin [K14563; EC 2.1.1.-]
  nop56 (141791308): nucleolar protein 56 [K14564]
  nop58 (141785961): nucleolar protein 58 [K14565]
  fcf1 (141806392): U3 small nucleolar RNA-associated protein 24 [K14566]
  141808328: U3 small nucleolar RNA-associated protein 14 [K14567]
  bms1 (141785518): ribosome biogenesis protein BMS1 [K14569]
  rexo1 (141789311): RNA exonuclease [K14570; EC 3.1.-.-]
  141790140: RNA exonuclease [K14570; EC 3.1.-.-]
  rexo5 (141800068): RNA exonuclease [K14570; EC 3.1.-.-]
  nvl (141794856): ribosome biogenesis ATPase [K14571]
  mdn1 (141802444): midasin [K14572]
  rbm28 (141797165): nucleolar protein 4 [K14573]
  sbds (141797936): ribosome maturation protein SDO1 [K14574]
  afg2a (141793800): ATPase family gene 2 protein homolog A [K14575]
  ak6 (141790978): adenylate kinase [K18532; EC 2.7.4.3]

This pathway is Ribosome biogenesis in eukaryotes - Halichoeres trimaculatus (threespot wrasse).
KEGG pathway htc03008
Class: Genetic Information Processing > Translation

Ribosomes are the cellular factories responsible for making proteins. In eukaryotes, ribosome biogenesis involves the production and correct assembly of four rRNAs and about 80 ribosomal proteins. It requires hundreds of factors not present in the mature particle. In the absence of these proteins, ribosome biogenesis is stalled and cell growth is terminated even under optimal growth conditions. The primary pre-rRNA transcript is assembled into the 90S pre-ribosome, which contains both 40S and 60S assembly factors. Within this complex, the pre-rRNA is cleaved. pre-60S ribosomes are subjected to several sequential processing steps in the nucleoplasm involving numerous assembly intermediates before it is exported to the cytoplasm and matured into the 60S ribosomal subunit. The pre-40S ribosome is matured to the small ribosomal subunit in the cytoplasm by cleavage.
